Organism: Arabidopsis thaliana
Source: MapMan bin assignment (Mercator4 X4, Ensembl Plants 39)

Genes assigned to this bin (4):
- SYNC3 (Class II aminoacyl-tRNA and biotin synthetases superfamily protein)
- NS1 (Class II aminoacyl-tRNA and biotin synthetases superfamily protein)
- AT5G38750 (asparaginyl-tRNA synthetase family)
- NS2 (asparaginyl-tRNA synthetase 2)

MapMan bin: Protein biosynthesis > aminoacyl-tRNA synthetase activities > asparagine-tRNA ligase
Identifier: 17.2.3
Parent bin: Protein biosynthesis > aminoacyl-tRNA synthetase activities
